Organism: Rosa multiflora
Source: RmultifloraCyc enzyme list, placed on PMN pathways by enzyme name (computationally predicted pathway/genome database)

Steps:
1. D-glucopyranose 6-phosphate <=> α-D-glucopyranose 1-phosphate (EC 5.4.2.2)
   enzyme: phosphoglucomutase, encoded by RMU_SC0013960.1_G000003, RMU_SSC0000486.1_G000028, RMU_SC0001118.1_G000028, RMU_CO8034156.1_G000001, RMU_SC0004027.1_G000011, RMU_CO8340765.1_G000001, RMU_SSC0000116.1_G000052, RMU_SSC0000388.1_G000063
2. dTTP + α-D-glucopyranose 1-phosphate + H+ => dTDP-α-D-glucose + diphosphate (EC 2.7.7.24)
   no enzyme is linked to this step in the database
3. dTDP-α-D-glucose => H2O + dTDP-4-dehydro-6-deoxy-α-D-glucopyranose (EC 4.2.1.46)
   enzyme: dTDP-glucose 4,6-dehydratase, encoded by RMU_SC0006442.1_G000001, RMU_SC0007395.1_G000012
4. dTDP-4-dehydro-6-deoxy-α-D-glucopyranose => dTDP-4-dehydro-β-L-rhamnose (EC 5.1.3.13)
   enzyme: dTDP-4-dehydrorhamnose 3,5-epimerase, encoded by RMU_SC0009191.1_G000005
5. dTDP-4-dehydro-β-L-rhamnose + NADPH + H+ => dTDP-β-L-rhamnose + NADP+ (EC 1.1.1.133)
   no enzyme is linked to this step in the database

Genes (11): RMU_SC0013960.1_G000003, RMU_SSC0000486.1_G000028, RMU_SC0001118.1_G000028, RMU_CO8034156.1_G000001, RMU_SC0004027.1_G000011, RMU_CO8340765.1_G000001, RMU_SSC0000116.1_G000052, RMU_SSC0000388.1_G000063, RMU_SC0006442.1_G000001, RMU_SC0007395.1_G000012, RMU_SC0009191.1_G000005

The pathway described above is: dTDP-L-rhamnose biosynthesis

Identifier: DTDPRHAMSYN-PWY
Pathway class: dTDP-sugar Biosynthesis
Evidence in the reference record: experimental

Summary (from the reference record of this pathway):
β-L-rhamnopyranose is a deoxysugar that functions as a building block of the glycan component of the lipopolysaccharide present in ECA, the enterobacterial common antigen, and of the O-antigens of many bacterial species [PMID 11114506, 14670712]. L-rhamnose is also a component of the plant cell wall pectic polysaccharides rhamnogalacturonan type I and rhamnogalacturonan type II and is present in diverse plant secondary metabolites including anthocyanins, flavonoids and triterpenoids. L-rhamnose has also been observed in archaebacteria. For example, it is the terminal saccharide of the tetrasaccharide attached to the surface (S)-layer glycoprotein Asn-498 of the halophilic archaeon Haloferax volcanii [PMID 22029420, 24194539, 24831810]. Some bacteria such as the actinomycete Saccharopolyspora spinosa also utilize β-L-rhamnopyranose as a component of secondary metabolites (see spinosyn A biosynthesis for an example) [PMID 11544225] [PMID 19126547]. Like most deoxysugars, β-L-rhamnopyranose is synthesized in the activated form of a nucleotide sugar - dTDP-β-L-rhamnose. However, at least in some plants, such as mung bean (Vigna radiata), both dTDP-β-L-rhamnose and UDP-β-L-rhamnose act as sugar donors for the rhamnosylation of flavonoids [PMID 13864832]. Biosynthesis starts with α-D-glucopyranose 1-phosphate, which is activated by dTTP and converted to dTDP-4-dehydro-6-deoxy-α-D-glucopyranose in two steps. The first enzyme of the pathway, RmlA (RfbA) (EC 2.7.7.24), catalyzes the transfer of a thymidylmonophosphate nucleotide to α-D-glucopyranose 1-phosphate [PMID 11053865]. The second enzyme, RmlB (EC 4.2.1.46), catalyzes the oxidation of the C4 hydroxyl group of the sugar, followed by dehydration [PMID 10666612, 11243820]. These two steps are common in the synthesis of many modified sugars used for O-antigen synthesis (see superpathway of dTDP-glucose-derived O-antigen building blocks biosynthesis). dTDP-4-dehydro-6-deoxy-α-D-glucopyranose is then converted to dTDP-4-dehydro-β-L-rhamnose by the action of RmlC (EC 5.1.3.13) [PMID 10089454, 10802738]. In most organisms this enzyme only participates in β-L-rhamnopyranose production, although in some streptomyces species it also participates in synthesis of dTDP-4-O-demethyl-β-L-noviose (see dTDP-4-O-demethyl-β-L-noviose biosynthesis) [PMID 15752721]. The final enzyme of this pathway, EC 1.1.1.133, dTDP-4-dehydrorhamnose reductase, reduces the carbon at the 4th position, resulting in β-L-rhamnopyranose [PMID 10666586]. The pathway is ubiquitous and highly conserved in both Gram-positive and Gram-negative bacteria. It is also found in plants, fungi, and lower eukaryotes [PMID 27009306]. The last two enzymatic activities (epimerase and reductase) are performed in plants by one bifunctional enzyme, NRS/ER [PMID 15020741].
